Organism: Sciurus vulgaris. Proteins placed by automatic annotation (unreviewed entries).

Sub-pathway: hypotaurine from L-cysteine
Step 1 of 2: cysteine dioxygenase (EC 1.13.11.20). Genes: CDO1 (A0A8D2CT36)
  L-cysteine + O2 = 3-sulfino-L-alanine + H(+) [RHEA:20441]

Pathway: taurine biosynthesis (organosulfur biosynthesis) in Sciurus vulgaris.
